# Porphyrin metabolism - Corynebacterium macginleyi
KEGG pathway cmf00860
Organism: Corynebacterium macginleyi (Prokaryotes > Bacteria > Actinomycetota > Corynebacterium)
Derived from the reference map by orthology, which does not show that the pathway is active here.
Class: Metabolism > Metabolism of cofactors and vitamins

Porphyrins are a group of chemical compounds with the backbone ring structure consisting of four linked pyrrole units. Metal complexes of porphyrins, as well as those of corrinoids with the one-carbon shorter ring structure, play important biological roles. They include iron-containing heme, magnesium-containing chlorophyll, nickel-containing coenzyme F430 and cobalt-containing cobamide (such as vitamin B12 coenzyme) as shown in this map.

Heme biosynthesis, bacteria, glutamyl-tRNA => coproporphyrin III => heme (module M00926, complete in this genome):
Step 1: L-Glutamyl-tRNA(Glu) => (S)-4-Amino-5-oxopentanoate. L-Glutamyl-tRNA(Glu) + NADPH + H+ <=> (S)-4-Amino-5-oxopentanoate + tRNA(Glu) + NADP+ (R04109, EC 1.2.1.70). Catalysed by glutamyl-tRNA reductase: GWO64_001515.
Step 2: (S)-4-Amino-5-oxopentanoate => 5-Aminolevulinate. 5-Aminolevulinate <=> (S)-4-Amino-5-oxopentanoate (R02272, EC 5.4.3.8). Catalysed by glutamate-1-semialdehyde 2,1-aminomutase: hemL (GWO64_001565).
Step 3: 5-Aminolevulinate => Porphobilinogen. 2 5-Aminolevulinate <=> Porphobilinogen + 2 H2O (R00036, EC 4.2.1.24). Catalysed by porphobilinogen synthase: hemB (GWO64_001530).
Step 4: Porphobilinogen => Hydroxymethylbilane. 4 Porphobilinogen + H2O <=> Hydroxymethylbilane + 4 Ammonia (R00084, EC 2.5.1.61). Catalysed by hydroxymethylbilane synthase: hemC (GWO64_001520).
Step 5: Hydroxymethylbilane => Uroporphyrinogen III. Hydroxymethylbilane <=> Uroporphyrinogen III + H2O (R03165, EC 4.2.1.75). Catalysed by uroporphyrinogen III methyltransferase / synthase: GWO64_001525.
Step 6: Uroporphyrinogen III => Coproporphyrinogen III. Uroporphyrinogen III <=> Coproporphyrinogen III + 4 CO2 (R03197, EC 4.1.1.37). Catalysed by uroporphyrinogen decarboxylase: hemE (GWO64_001545).
Step 7: Coproporphyrinogen III => Coproporphyrin III. Coproporphyrinogen III + 3 Oxygen <=> Coproporphyrin III + 3 Hydrogen peroxide (R04178, EC 1.3.3.15). Catalysed by protoporphyrinogen/coproporphyrinogen III oxidase: GWO64_001550.
Step 8: Coproporphyrin III => Fe-coproporphyrin III. Fe-coproporphyrin III + 2 H+ <=> Coproporphyrin III + Fe2+ (R11329, EC 4.99.1.9). Catalysed by protoporphyrin/coproporphyrin ferrochelatase: GWO64_006075.
Step 9: Fe-coproporphyrin III => Heme. Fe-coproporphyrin III + 2 Hydrogen peroxide <=> Heme + 2 CO2 + 4 H2O (R11522, EC 1.3.98.5). Catalysed by hydrogen peroxide-dependent heme synthase: GWO64_005320.

Heme biosynthesis, plants and bacteria, glutamate => heme (module M00121, partly present):
Step 1: L-Glutamate => L-Glutamyl-tRNA(Glu). tRNA(Glu) + L-Glutamate + ATP <=> L-Glutamyl-tRNA(Glu) + Diphosphate + AMP (R05578, EC 6.1.1.17). Catalysed by glutamyl-tRNA synthetase: gluQRS (GWO64_000940), GWO64_006895.
Step 2: L-Glutamyl-tRNA(Glu) => (S)-4-Amino-5-oxopentanoate. Reaction R04109 (GWO64_001515), as in step 1 of module M00926.
Step 3: (S)-4-Amino-5-oxopentanoate => 5-Aminolevulinate. Reaction R02272 (hemL), as in step 2 of module M00926.
Step 4: 5-Aminolevulinate => Porphobilinogen. Reaction R00036 (hemB), as in step 3 of module M00926.
Step 5: Porphobilinogen => Hydroxymethylbilane. Reaction R00084 (hemC), as in step 4 of module M00926.
Step 6: Hydroxymethylbilane => Uroporphyrinogen III. Reaction R03165 (GWO64_001525), as in step 5 of module M00926.
Step 7: Uroporphyrinogen III => Coproporphyrinogen III. Reaction R03197 (hemE), as in step 6 of module M00926.
Step 8: Coproporphyrinogen III => Protoporphyrinogen IX. Reaction R03220 or R06895. No gene is listed for this step.
Step 9: Protoporphyrinogen IX => Protoporphyrin. Protoporphyrinogen IX + 3 Oxygen <=> Protoporphyrin + 3 Hydrogen peroxide (R03222, EC 1.3.3.4). Catalysed by protoporphyrinogen/coproporphyrinogen III oxidase: GWO64_001550.
Step 10: Protoporphyrin => Heme. Protoporphyrin + Fe2+ <=> Heme + 2 H+ (R00310, EC 4.98.1.1). Catalysed by protoporphyrin/coproporphyrin ferrochelatase: GWO64_006075.

Further reactions:
- Uroporphyrinogen III => Precorrin 2. 2 S-Adenosyl-L-methionine + Uroporphyrinogen III <=> 2 S-Adenosyl-L-homocysteine + Precorrin 2 (R03194, EC 2.1.1.107). Catalysed by uroporphyrin-III C-methyltransferase: cobA (GWO64_009065); uroporphyrinogen III methyltransferase / synthase: GWO64_001525.
- Precorrin 3A => Precorrin 3B. Precorrin 3A + Oxygen + NADH + H+ <=> Precorrin 3B + NAD+ + H2O (R05217, EC 1.14.13.83). Catalysed by precorrin-3B synthase: GWO64_006235.
- Dimethylbenzimidazole => N1-(5-Phospho-alpha-D-ribosyl)-5,6-dimethylbenzimidazole. Nicotinate D-ribonucleotide + Dimethylbenzimidazole <=> Nicotinate + N1-(5-Phospho-alpha-D-ribosyl)-5,6-dimethylbenzimidazole + H+ (R04148, EC 2.4.2.21). Catalysed by nicotinate-nucleotide--dimethylbenzimidazole phosphoribosyltransferase: GWO64_004075.
- N1-(5-Phospho-alpha-D-ribosyl)-5,6-dimethylbenzimidazole => alpha-Ribazole. N1-(5-Phospho-alpha-D-ribosyl)-5,6-dimethylbenzimidazole + H2O <=> alpha-Ribazole + Orthophosphate (R04594, EC 3.1.3.73). Catalysed by ribonuclease H / adenosylcobalamin/alpha-ribazole phosphatase: GWO64_003920.
- Uroporphyrinogen I => Coproporphyrinogen I. Uroporphyrinogen I <=> Coproporphyrinogen I + 4 CO2 (R04972, EC 4.1.1.37). Catalysed by uroporphyrinogen decarboxylase: hemE.
- Fe2+ => Fe3+. Oxygen + 4 Fe2+ + 4 H+ <=> 4 Fe3+ + 2 H2O (R00078, EC 1.16.3.1). Catalysed by multicopper oxidase: GWO64_010035.
- Heme => Heme O. Heme + H2O + trans,trans-Farnesyl diphosphate <=> Heme O + Diphosphate (R07411, EC 2.5.1.141). Catalysed by heme o synthase: GWO64_005895.
- Heme O => Heme A. Heme O + H2O + 2 Acceptor <=> Heme A + 2 Reduced acceptor (R07412, EC 1.17.99.9). Catalysed by heme a synthase: GWO64_005905.
- Heme => Biliverdin + Fe2+. Heme + 6 Reduced ferredoxin + 3 Oxygen + 6 H+ <=> Biliverdin + Fe2+ + CO + 6 Oxidized ferredoxin + 3 H2O (R11579, EC 1.14.15.20). Catalysed by heme oxygenase (biliverdin-producing, ferredoxin): GWO64_000915.

Modules complete in this genome:
- Heme biosynthesis, bacteria, glutamyl-tRNA => coproporphyrin III => heme (M00926)
